Ub-specific processing proteases

Organism: Plasmodium falciparum
Source: Reactome R-PFA-5689880

Inferred computationally, by protein orthology, from the curated human pathway; names of forms and residue numbers follow that pathway's proteins.

Part of: Deubiquitination

PMID: 19734957, 16325574, 19243136

Steps (the source gives no order):

Reaction 1: USP16,USP21 deubiquitinate Histone H2A
Equation: H2O + USP16,USP21:Ub-histone H2A -> USP16,USP22:Histone H2A + Ubiquitin
Location: nucleoplasm
Catalyst: USP16,USP21:Ub-histone H2A, cysteine-type deubiquitinase activity (active unit: Homologues of USP21) (EC 3.4.19.12)
Where:
  USP16,USP21:Ub-histone H2A = complex of Homologues of USP21, Ub-histone H2A
  Homologues of USP21 = any of USP21 (PF3D7_0726500), USP21 (PF3D7_1414700)
  Ub-histone H2A = any of Ub-HIST3H2A (PF3D7_0617800), Ub-histone HIST2H2A, HIST1H2AA-D,G-H,J
  Ub-HIST3H2A (PF3D7_0617800): with ubiquitinylated lysine at 120
  Ub-histone HIST2H2A = any of Ub-HIST3H2A (PF3D7_0617800), Ub-HIST2H2AC (PF3D7_0617800)
  Ub-HIST2H2AC (PF3D7_0617800): with ubiquitinylated lysine at 120
  HIST1H2AA-D,G-H,J = any of Ub-HIST1H2AA (PF3D7_0617800), Ub-HIST3H2A (PF3D7_0617800), Ub-HIST1H2AH (PF3D7_0617800)
  Ub-HIST1H2AA (PF3D7_0617800): with ubiquitinylated lysine at 120
  Ub-HIST1H2AH (PF3D7_0617800): with ubiquitinylated lysine at 120
  USP16,USP22:Histone H2A = complex of Homologues of USP21, Histone H2A
  Histone H2A = any of Histone HIST1H2A, Histone HIST2H2A, HIST1H2AB (PF3D7_0617800)
  Histone HIST1H2A = any of HIST1H2AA (PF3D7_0617800), HIST1H2AB (PF3D7_0617800), HIST1H2AJ (PF3D7_0617800)
  Histone HIST2H2A = any of HIST1H2AB (PF3D7_0617800), HIST2H2AC (PF3D7_0617800)
  Ubiquitin = any of Homologues of RPS27A(1-76), Homologues of UBB(77-152), Homologues of UBB(153-228), Homologues of UBC(1-76), Homologues of UBC(77-152), Homologues of UBC(153-228), Homologues of UBC(229-304), Homologues of UBC(305-380), Homologues of UBC(381-456), Homologues of UBC(457-532), Homologues of UBC(533-608), Homologues of UBC(609-684)
  Homologues of RPS27A(1-76) = any of RPS27A(1-76) (PF3D7_1211800), RPS27A(1-76) homologue Q8ID50
  Homologues of UBB(77-152) = any of UBB(77-152) (PF3D7_1211800), UBB(77-152) homologue Q8ID50
  Homologues of UBB(153-228) = any of UBB(153-228) (PF3D7_1211800), UBB(153-228) homologue Q8ID50
  Homologues of UBC(1-76) = any of RPS27A(1-76) (PF3D7_1211800), RPS27A(1-76) homologue Q8ID50, UBC(1-76) (PF3D7_1313000)
  Homologues of UBC(77-152) = any of UBB(77-152) (PF3D7_1211800), UBB(77-152) homologue Q8ID50, UBC(77-152) (PF3D7_1313000)
  Homologues of UBC(153-228) = any of UBB(153-228) (PF3D7_1211800), UBB(153-228) homologue Q8ID50, UBC(153-228) (PF3D7_1313000)
  Homologues of UBC(229-304) = any of UBC(229-304) (PF3D7_1211800), UBC(229-304) homologue Q8ID50, UBC(229-304) (PF3D7_1313000)
  Homologues of UBC(305-380) = any of UBC(305-380) (PF3D7_1211800), UBC(305-380) homologue Q8ID50, UBC(305-380) (PF3D7_1313000)
  Homologues of UBC(381-456) = any of UBC(381-456) (PF3D7_1211800), UBC(381-456) homologue Q8ID50, UBC(381-456) (PF3D7_1313000)
  Homologues of UBC(457-532) = any of UBC(457-532) (PF3D7_1211800), UBC(457-532) homologue Q8ID50, UBC(457-532) (PF3D7_1313000)
  Homologues of UBC(533-608) = any of UBC(533-608) (PF3D7_1211800), UBC(533-608) homologue Q8ID50, UBC(533-608) (PF3D7_1313000)
  Homologues of UBC(609-684) = any of UBC(609-684) (PF3D7_1211800), UBC(609-684) homologue Q8ID50, UBC(609-684) (PF3D7_1313000)
PMID: 17914355, 25305019, 18172164

Reaction 2: ADRM1:26S proteaseome binds USP14
Equation: ADRM1:26S proteasome + USP14 (PF3D7_0527200) -> ADRM1:26S proteasome:USP14
Location: cytosol
Where:
  ADRM1:26S proteasome = complex of ADRM1 (PF3D7_1414000), 26S proteasome
  26S proteasome = complex of 20S core particle, 19S regulatory particle
  20S core particle = complex of 2 20S CP outer ring, 2 20S CP inner ring
  20S CP outer ring = complex of Q8IAR3, Q8IDG3, Q8IBI3, C6KST3, O77396, Q8IK90, Q8IDG2
  20S CP inner ring = complex of Ghost homologue of PSMB1, Q8IJT1(60-263), Q8IKC9, Q7K6A9, Q8I261, Q8I6T3(44-277), Q8I0U7(35-239)
  19S regulatory particle = complex of 19S RP base, 19S RP lid
  19S RP base = complex of PSMC2:PSMC1:PSMD2, PSMC3:PSMC6, PSMD1 (PF3D7_1466300), ADRM1 (PF3D7_1414000), PSMC4:PSMC5
  PSMC2:PSMC1:PSMD2 = complex of PSMD2 (PF3D7_0205900), PSMC2:PSMC1
  PSMC2:PSMC1 = complex of PSMC2 (PF3D7_1311500), PSMC1 (PF3D7_1008400)
  PSMC3:PSMC6 = complex of PSMC3 (PF3D7_1130400), PSMC6 (PF3D7_1306400)
  PSMC4:PSMC5 = complex of PSMC5 (PF3D7_1248900), PSMC4 (PF3D7_0413600)
  19S RP lid = complex of 19S RP lid particle 2, PSMD8 (PF3D7_0312300)
  19S RP lid particle 2 = complex of 19S RP lid particle 3, 19S RP Lid Module 1
  19S RP lid particle 3 = complex of Ghost homologue of SEM1, Ghost homologue of PSMD3, PSMD6 (PF3D7_1129200)
  19S RP Lid Module 1 = complex of PSMD7:PSMD12:PSMD13:PSMD14, PSMD11 (PF3D7_1402300)
  PSMD7:PSMD12:PSMD13:PSMD14 = complex of PSMD12 (PF3D7_1017900), PSMD13 (PF3D7_1030500), PSMD14 (PF3D7_1368100), PSMD7 (PF3D7_0912900)
  ADRM1:26S proteasome:USP14 = complex of ADRM1:26S proteasome, USP14 (PF3D7_0527200)
PMID: 18497817, 11566882, 19489724, 18497827
Follows, from another pathway: ADRM1 binds 26S proteasome (in UCH proteinases)

Reaction 3: CYLD deubiquitinates K63polyUb-TRAF2,K63polyUb-TRAF6,K63polyUb-RIPK1,K63polyUb-IKBKG
Equation: CYLD:K63polyUb-TRAF2,K63polyUb-TRAF6,K63polyUb-RIPK1,K63polyUb-IKBKG + H2O -> K63polyUb + Homologues of RIPK1
Location: cytosol
Catalyst: CYLD:K63polyUb-TRAF2,K63polyUb-TRAF6,K63polyUb-RIPK1,K63polyUb-IKBKG, cysteine-type deubiquitinase activity (active unit: RPS3A(1-956)) (EC 3.4.19.12)
Where:
  CYLD:K63polyUb-TRAF2,K63polyUb-TRAF6,K63polyUb-RIPK1,K63polyUb-IKBKG = complex of RPS3A(1-956), Homologues of K63polyUb-RIPK1
  Homologues of K63polyUb-RIPK1 = any of K63polyUb-RIPK1 (PF3D7_0623800), K63polyUb-RIPK1 (PF3D7_1349300), K63polyUb-RIPK1 (pTKL)
  K63polyUb-RIPK1 (PF3D7_0623800): with ubiquitinylated lysine at 377
  K63polyUb-RIPK1 (PF3D7_1349300): with ubiquitinylated lysine at 377
  K63polyUb-RIPK1 (pTKL): with ubiquitinylated lysine at 377
  Homologues of RIPK1 = any of RIPK1 (PF3D7_0623800), RIPK1 (PF3D7_1349300), RIPK1 (pTKL)
PMID: 17981138, 18636086, 12917690, 12917691, 12917689

Reaction 4: USP21 deubiquitinates RIPK1,DDX58
Equation: USP21:PolyUb-RIPK1, PolyUb-DDX58 + H2O -> USP21:RIPK1,DDX58 + PolyUb
Location: cytosol
Catalyst: USP21:PolyUb-RIPK1, PolyUb-DDX58, cysteine-type deubiquitinase activity (active unit: Homologues of USP21) (EC 3.4.19.12)
Where:
  USP21:PolyUb-RIPK1, PolyUb-DDX58 = complex of Homologues of PolyUb-RIPK1, Homologues of USP21
  Homologues of PolyUb-RIPK1 = any of PolyUb-RIPK1 (PF3D7_0623800), PolyUb-RIPK1 (PF3D7_1349300), PolyUb-RIPK1 (pTKL)
  PolyUb-RIPK1 (PF3D7_0623800): with ubiquitinylated lysine
  PolyUb-RIPK1 (PF3D7_1349300): with ubiquitinylated lysine
  PolyUb-RIPK1 (pTKL): with ubiquitinylated lysine
  USP21:RIPK1,DDX58 = complex of Homologues of USP21, Homologues of RIPK1
  PolyUb = any of K6polyUb, K11polyUb, K48polyUb, K63polyUb, K27polyUb, K29polyUb, K33polyUb
PMID: 24493797, 25197364, 25680095, 19910467

Members (40): C6KST3, O77396, PF3D7_0205900, PF3D7_0312300, PF3D7_0413600, PF3D7_0527200, PF3D7_0617800, PF3D7_0623800, PF3D7_0726500, PF3D7_0912900, PF3D7_1008400, PF3D7_1017900, PF3D7_1030500, PF3D7_1129200, PF3D7_1130400, PF3D7_1211800, PF3D7_1248900, PF3D7_1306400, PF3D7_1311500, PF3D7_1313000, PF3D7_1349300, PF3D7_1368100, PF3D7_1402300, PF3D7_1414000, PF3D7_1414700, PF3D7_1466300, Q7K6A9, Q8I0U7, Q8I261, Q8I6T3, Q8IAR3, Q8IBI3, Q8ID50, Q8IDG2, Q8IDG3, Q8IJT1, Q8IK90, Q8IKC9, RPS3A, pTKL